Chromatin organisation > DNA methylation > RNA-directed DNA methylation (RdDM) pathway > siRNA-integrating factor (AGO)
Acer truncatum, MapMan bin assignment (PLAZA 5.0)

Identifier: 12.5.1.13
Parent bin: Chromatin organisation > DNA methylation > RNA-directed DNA methylation (RdDM) pathway

Genes assigned to this bin (2):
- Atru.chr3.2883
- Atru.chr6.3266
